Folate transport and metabolism - Caballeronia insecticola
KEGG pathway buo04981
Organism: Caballeronia insecticola (Prokaryotes > Bacteria > Betaproteobacteria > Caballeronia)
Genes are placed on KEGG's reference pathway by orthology. The organism may not use every step.
Class: Organismal Systems > Digestive system

[Genes]
  BRPE64_ACDS26660: 5-formyltetrahydrofolate cyclo-ligase [K01934; EC 6.3.3.2]
  folA (BRPE64_ACDS20280): dihydrofolate reductase [K00287; EC 1.5.1.3]
  BRPE64_ACDS22900: serine hydroxymethyltransferase [K00600; EC 2.1.2.1]
  BRPE64_BCDS13820: serine hydroxymethyltransferase [K00600; EC 2.1.2.1]
  thyA (BRPE64_ACDS20250): thymidylate synthase [K00560; EC 2.1.1.45]
  BRPE64_ACDS01440: methionine synthase [K00548; EC 2.1.1.13]
  BRPE64_ACDS01450: homocysteine S-methyltransferase [K00548; EC 2.1.1.13]
